Organism: Musa acuminata
Source: MapMan bin assignment (PLAZA 5.0)

Genes assigned to this bin (1):
- Ma06_g16990

MapMan bin: RNA processing > RNA 3'-end processing > snRNA maturation > DSP snRNA processing complex > component DSP3/SIEL
Identifier: 16.3.2.1.3
Parent bin: RNA processing > RNA 3'-end processing > snRNA maturation > DSP snRNA processing complex
